One subsystem of 2027290.27 (emmamglass/ProbioticsAndWomensHealth), a genome-scale metabolic model of Providencia huaxiensis: 3 reactions and 6 genes.
The model file names no subsystems; reactions are grouped by the subsystem or pathway that their identifiers have in BiGG, VMH, KEGG or MetaCyc, so a group may be only a fragment of its pathway.
Gene identifiers with a prefix, such as prq:CYG50_10295, appear to be sequence matches in KEGG and can belong to other species.

1. Itaconate--CoA ligase (ADP-forming), EC 6.2.1.5
   Itaconate + ATP + CoA <=> Itaconyl-CoA + ADP + Phosphate  (cytosol)
   Genes: prq:CYG50_10295 or ffo:FFONT_0364 or prq:CYG50_10300

2. Succinyl-CoA:citramalate CoA-transferase, EC 2.8.3.20, 2.8.3.7
   Succinyl-CoA + Itaconate <=> Succinate + Itaconyl-CoA  (cytosol)
   Genes: boh:AKI39_05275 or pfs:PFLU_3473 or llg:44548918_02119

3. Succinyl-CoA:citramalate CoA-transferase, EC 2.8.3.7
   S-Citramalate + Succinyl-CoA <=> L-Citramalyl-CoA + Succinate  (cytosol)
   Genes: boh:AKI39_05275 or pfs:PFLU_3473 or llg:44548918_02119

Genes: prq:CYG50_10295, ffo:FFONT_0364, prq:CYG50_10300, boh:AKI39_05275, pfs:PFLU_3473, llg:44548918_02119

Subsystem: C5-Branched dibasic acid metabolism